One subsystem of EMBL GEMs Lactobacillus rennini DSM 20253, a genome-scale metabolic model of Lactobacillus rennini DSM 20253: 3 reactions and 4 genes.
The model file names no subsystems; reactions are grouped by the subsystem or pathway that their identifiers have in BiGG, VMH, KEGG or MetaCyc, so a group may be only a fragment of its pathway.

- FMN + H+ + Nicotinamide adenine dinucleotide phosphate - reduced => Nicotinamide adenine dinucleotide phosphate + Flavin mononucleotide reduced in the cytosol. FMN reductase  NADPH dependent, encoded by WP_057874613.1.
- 2 H+ [cytosol] + 0.5 O2 [cytosol] + Menaquinol 7 [cytosol] => H2O [cytosol] + 2 H+ [extracellular space] + Menaquinone 7 [cytosol]. Menaquinol oxidase  71 protons, encoded by WP_057874578.1 and WP_057874579.1.
- H+ + Nicotinamide adenine dinucleotide - reduced + Menaquinone 7 => Nicotinamide adenine dinucleotide + Menaquinol 7 in the cytosol. NADH dehydrogenase  Menaquinone 7  no proton, encoded by WP_057873597.1.

Genes: WP_057874578.1, WP_057874579.1, WP_057874613.1, WP_057873597.1

Subsystem: Membrane bioenergetics